Isopentenyl diphosphate biosynthesis via DXP pathway in Kutzneria kofuensis

Class: Isoprenoid biosynthesis. Proteins placed by automatic annotation (unreviewed entries).

Sub-pathway: isopentenyl diphosphate from 1-deoxy-D-xylulose 5-phosphate
Step 1 of 6: 1-deoxy-D-xylulose-5-phosphate reductoisomerase (EC 1.1.1.267). Genes: dxr (BJ998_005345, A0A7W9KKC4), dxr (BJ998_006625, A0A7W9KP66)
  2-C-methyl-D-erythritol 4-phosphate + NADP(+) = 1-deoxy-D-xylulose 5-phosphate + NADPH + H(+) [RHEA:13717]
Step 2 of 6: 2-C-methyl-D-erythritol 4-phosphate cytidylyltransferase (EC 2.7.7.60). Genes: ispD (BJ998_003440, A0A7W9KGM1)
  2-C-methyl-D-erythritol 4-phosphate + CTP + H(+) = 4-CDP-2-C-methyl-D-erythritol + diphosphate [RHEA:13429]
Step 3 of 6: 4-(cytidine 5'-diphospho)-2-C-methyl-D-erythritol kinase (EC 2.7.1.148). Genes: ispE (BJ998_003010, A0A7W9KHB4)
  4-CDP-2-C-methyl-D-erythritol + ATP = 4-CDP-2-C-methyl-D-erythritol 2-phosphate + ADP + H(+) [RHEA:18437]
Step 4 of 6: 2-C-methyl-D-erythritol 2,4-cyclodiphosphate synthase (EC 4.6.1.12). Genes: ispF (BJ998_003441, A0A7W9KGM0)
  4-CDP-2-C-methyl-D-erythritol 2-phosphate = 2-C-methyl-D-erythritol 2,4-cyclic diphosphate + CMP [RHEA:23864]
Step 5 of 6: (E)-4-hydroxy-3-methylbut-2-enyl-diphosphate synthase (flavodoxin) (EC 1.17.7.3). Genes: ispG (BJ998_005347, A0A7W9KKB7), ispG (BJ998_006626, A0A7W9NJY5)
  (2E)-4-hydroxy-3-methylbut-2-enyl diphosphate + oxidized [flavodoxin] + H2O + 2 H(+) = 2-C-methyl-D-erythritol 2,4-cyclic diphosphate + reduced [flavodoxin] [RHEA:43604]
Step 6 of 6: 4-hydroxy-3-methylbut-2-enyl diphosphate reductase (EC 1.17.7.4). Genes: ispH (BJ998_002911, A0A7W9KG00)
  isopentenyl diphosphate + 2 oxidized [2Fe-2S]-[ferredoxin] + H2O = (2E)-4-hydroxy-3-methylbut-2-enyl diphosphate + 2 reduced [2Fe-2S]-[ferredoxin] + 2 H(+) [RHEA:24488]
  dimethylallyl diphosphate + 2 oxidized [2Fe-2S]-[ferredoxin] + H2O = (2E)-4-hydroxy-3-methylbut-2-enyl diphosphate + 2 reduced [2Fe-2S]-[ferredoxin] + 2 H(+) [RHEA:24825]
Step 6 of 6: 4-hydroxy-3-methylbut-2-enyl diphosphate reductase (EC 1.17.7.4). Genes: ispH (BJ998_006623, A0A7W9KMT1)
  dimethylallyl diphosphate + 2 oxidized [2Fe-2S]-[ferredoxin] + H2O = (2E)-4-hydroxy-3-methylbut-2-enyl diphosphate + 2 reduced [2Fe-2S]-[ferredoxin] + 2 H(+) [RHEA:24825]
  isopentenyl diphosphate + 2 oxidized [2Fe-2S]-[ferredoxin] + H2O = (2E)-4-hydroxy-3-methylbut-2-enyl diphosphate + 2 reduced [2Fe-2S]-[ferredoxin] + 2 H(+) [RHEA:24488]
